NAD(+) biosynthesis in Luteimonas aestuarii

Class: Cofactor biosynthesis. Proteins placed by automatic annotation (unreviewed entries).

Sub-pathway: deamido-NAD(+) from nicotinate D-ribonucleotide
Step 1 of 1: nicotinate-nucleotide adenylyltransferase (EC 2.7.7.18). Genes: nadD (E2F46_05820, A0A4R5TY53)
  nicotinate beta-D-ribonucleotide + ATP + H(+) = deamido-NAD(+) + diphosphate [RHEA:22860]

Sub-pathway: NAD(+) from deamido-NAD(+) (L-Gln route)
Step 1 of 1: NAD(+) synthase (glutamine-hydrolyzing) (EC 6.3.5.1). Genes: nadE (E2F46_17110, A0A4R5TMG4)
  deamido-NAD(+) + L-glutamine + ATP + H2O = L-glutamate + AMP + diphosphate + NAD(+) + H(+) [RHEA:24384]

Sub-pathway: NAD(+) from deamido-NAD(+) (ammonia route)
Step 1 of 1: NAD(+) synthase (EC 6.3.1.5). Genes: nadE (E2F46_02065, A0A4R5U4S1)
  deamido-NAD(+) + NH4(+) + ATP = AMP + diphosphate + NAD(+) + H(+) [RHEA:21188]

Sub-pathway: quinolinate from L-kynurenine
Step 2 of 3: kynureninase (EC 3.7.1.3). Genes: kynU (E2F46_11120, A0A4R5TND4)
  3-hydroxy-L-kynurenine + H2O = 3-hydroxyanthranilate + L-alanine + H(+) [RHEA:25143]
  L-kynurenine + H2O = anthranilate + L-alanine + H(+) [RHEA:16813]
Step 3 of 3: 3-hydroxyanthranilate 3,4-dioxygenase (EC 1.13.11.6). Genes: nbaC (E2F46_11110, A0A4V3ALL3)
  3-hydroxyanthranilate + O2 = (2Z,4Z)-2-amino-3-carboxymuconate 6-semialdehyde [RHEA:17953]

Not placed at a step:
Other members. Genes: nadC (E2F46_04795, A0A4R5U1V9)
